Pathway: Sulfur metabolism - Streptomyces cavourensis
KEGG pathway scav00920
Organism: Streptomyces cavourensis (Prokaryotes > Bacteria > Actinomycetota > Streptomyces)
Derived from the reference map by orthology, which does not show that the pathway is active here.
Class: Metabolism > Energy metabolism

[Assimilatory sulfate reduction, sulfate => H2S (module M00176, complete in this genome)]
Step 1: Sulfate <=> Adenylyl sulfate. ATP + Sulfate <=> Diphosphate + Adenylyl sulfate (R00529, EC 2.7.7.4). Catalysed by sulfate adenylyltransferase subunit 1: CVT27_27775, CVT27_28460; sulfate adenylyltransferase subunit 2: CVT27_27780, CVT27_28455.
Step 2: Adenylyl sulfate => 3'-Phosphoadenylyl sulfate. ATP + Adenylyl sulfate <=> ADP + 3'-Phosphoadenylyl sulfate (R00509, EC 2.7.1.25). Catalysed by adenylylsulfate kinase: cysC (CVT27_27785), cysC (CVT27_28450).
Step 3: 3'-Phosphoadenylyl sulfate => Sulfite. Thioredoxin + 3'-Phosphoadenylyl sulfate <=> Thioredoxin disulfide + Sulfite + Adenosine 3',5'-bisphosphate (R02021, EC 1.8.4.8). Catalysed by phosphoadenosine phosphosulfate reductase: CVT27_27790.
Step 4: Sulfite <=> Hydrogen sulfide. Hydrogen sulfide + 3 NADP+ + 3 H2O <=> Sulfite + 3 NADPH + 3 H+ (R00858, EC 1.8.1.2). Catalysed by sulfite reductase (NADPH) flavoprotein alpha-component: CVT27_31425. Alternatively: Hydrogen sulfide + 6 Oxidized ferredoxin + 3 H2O <=> Sulfite + 6 Reduced ferredoxin + 6 H+ (R00859, EC 1.8.7.1). Catalysed by sulfite reductase (ferredoxin): CVT27_27800.

[Further reactions]
O-Acetyl-L-serine + Hydrogen sulfide => L-Cysteine. O-Acetyl-L-serine + Hydrogen sulfide <=> L-Cysteine + Acetate (R00897, EC 2.5.1.47). Catalysed by cysteine synthase: CVT27_02005.
Thiosulfate => Tetrathionate. 2 Thiosulfate + Decylubiquinone <=> Tetrathionate + Decylubiquinol (R07177, EC 1.8.5.2). Catalysed by thiosulfate dehydrogenase (quinone) large subunit: CVT27_19960, CVT27_21205.
O-Succinyl-L-homoserine + Hydrogen sulfide => Succinate + L-Homocysteine. O-Succinyl-L-homoserine + Hydrogen sulfide <=> L-Homocysteine + Succinate (R01288, EC 2.5.1.48). Catalysed by cystathionine gamma-synthase: CVT27_21900.
Thiosulfate => Sulfite. Thiosulfate + Cyanide ion <=> Sulfite + Thiocyanate (R01931, EC 2.8.1.1). Catalysed by thiosulfate/3-mercaptopyruvate sulfurtransferase: CVT27_18030, CVT27_26515.
L-Homoserine => O-Succinyl-L-homoserine. Succinyl-CoA + L-Homoserine <=> CoA + O-Succinyl-L-homoserine (R01777, EC 2.3.1.46). Catalysed by homoserine O-acetyltransferase/O-succinyltransferase: CVT27_01560.
Taurine => Sulfite. Taurine + 2-Oxoglutarate + Oxygen <=> Sulfite + Aminoacetaldehyde + Succinate + CO2 (R05320, EC 1.14.11.17). Catalysed by taurine dioxygenase: CVT27_20115.
Alkanesulfonate => Sulfite. Alkanesulfonate + Reduced FMN + Oxygen <=> Aldehyde + FMN + Sulfite + H2O (R07210, EC 1.14.14.5). Catalysed by FMN reductase: ssuE (CVT27_06095), CVT27_15780, ssuE (CVT27_31495); alkanesulfonate monooxygenase: CVT27_02790, CVT27_06085.
Dimethyl sulfone => Methanesulfonic acid. Dimethyl sulfone + 2 Reduced FMN + 2 Oxygen <=> Methanesulfonic acid + Formaldehyde + 2 FMN + 2 H2O (R10203, EC 1.14.14.35). Catalysed by dimethylsulfone monooxygenase: sfnG (CVT27_06105).
Methanesulfonic acid => Sulfite. Methanesulfonic acid + Reduced FMN + Oxygen <=> FMN + Sulfite + H2O + Formaldehyde (R10206, EC 1.14.14.34, 1.14.14.5). Catalysed by FMN reductase: ssuE, CVT27_15780; alkanesulfonate monooxygenase: CVT27_02790, CVT27_06085.

[Other genes on the map]
CVT27_20105: glycine/betaine ABC transporter substrate-binding protein [K15551]
CVT27_20100: ABC transporter permease [K15552]
CVT27_20110: ABC transporter [K10831; EC 7.6.2.7]
CVT27_02785: ABC transporter substrate-binding protein [K15553]
CVT27_27770: sulfate ABC transporter substrate-binding protein [K15553]
CVT27_02775: ABC transporter permease [K15554]
CVT27_27760: ABC transporter permease [K15554]
CVT27_02780: sulfonate ABC transporter ATP-binding protein [K15555; EC 7.6.2.14]
CVT27_27765: ABC transporter ATP-binding protein [K15555; EC 7.6.2.14]

[Modules complete in this genome]
Assimilatory sulfate reduction, sulfate => H2S (M00176)
